LPS core biosynthesis in Rhodoplanes serenus

Class: Bacterial outer membrane biogenesis. Proteins placed by automatic annotation (unreviewed entries).

Member: D-glycero-beta-D-manno-heptose-7-phosphate kinase (EC 2.7.1.167); D-glycero-beta-D-manno-heptose 1-phosphate adenylyltransferase (EC 2.7.7.70). Genes: hldE (RHODGE_RHODGE_02295, A0A3S4F9Q7)
  D-glycero-beta-D-manno-heptose 7-phosphate + ATP = D-glycero-beta-D-manno-heptose 1,7-bisphosphate + ADP + H(+) [RHEA:27473]
  D-glycero-beta-D-manno-heptose 1-phosphate + ATP + H(+) = ADP-D-glycero-beta-D-manno-heptose + diphosphate [RHEA:27465]
Member: lipid IVA 3-deoxy-D-manno-octulosonic acid transferase (EC 2.4.99.12). Genes: waaA (RHODGE_RHODGE_03025, A0A447CX46)
  lipid IVA (E. coli) + CMP-3-deoxy-beta-D-manno-octulosonate = alpha-Kdo-(2->6)-lipid IVA (E. coli) + CMP + H(+) [RHEA:28066]
